Peptidoglycan biosynthesis in Brucella suis 1330

Class: Cell wall biogenesis. Proteins placed by automatic annotation (unreviewed entries).

Member: peptidoglycan glycosyltransferase (EC 2.4.99.28). Genes: BS1330_I0912 (A0A0H3G2Y6), BS1330_I0117 (A0A0H3G9J4), BS1330_I0579 (A0A0H3GAM1)
  [GlcNAc-(1->4)-Mur2Ac(oyl-L-Ala-gamma-D-Glu-L-Lys-D-Ala-D-Ala)](n)-di-trans,octa-cis-undecaprenyl diphosphate + beta-D-GlcNAc-(1->4)-Mur2Ac(oyl-L-Ala-gamma-D-Glu-L-Lys-D-Ala-D-Ala)-di-trans,octa-cis-undecaprenyl diphosphate = [GlcNAc-(1->4)-Mur2Ac(oyl-L-Ala-gamma-D-Glu-L-Lys-D-Ala-D-Ala)](n+1)-di-trans,octa-cis-undecaprenyl diphosphate + di-trans,octa-cis-undecaprenyl diphosphate + H(+) [RHEA:23708]
Member: UDP-N-acetylmuramoyl-tripeptide--D-alanyl-D-alanine ligase (EC 6.3.2.10). Genes: murF (BS1330_I1429, A0A0H3G3Q1)
  D-alanyl-D-alanine + UDP-N-acetyl-alpha-D-muramoyl-L-alanyl-gamma-D-glutamyl-meso-2,6-diaminopimelate + ATP = UDP-N-acetyl-alpha-D-muramoyl-L-alanyl-gamma-D-glutamyl-meso-2,6-diaminopimeloyl-D-alanyl-D-alanine + ADP + phosphate + H(+) [RHEA:28374]
Other members. Genes: BS1330_I0560 (A0A0H3G2C1), BS1330_I0987 (A0A0H3G3K5), BS1330_I0050 (A0A0H3G4L6), mviN (BS1330_I0143, A0A0H3G5E5), BS1330_I2027 (A0A0H3G5R6), BS1330_I0758 (A0A0H3G680), BS1330_I0958 (A0A0H3G6N8), BS1330_I0139 (A0A0H3G9L2), BS1330_I1132 (A0A0H3GBX8), BS1330_I1856 (A0A0H3GDC7), BS1330_II0181 (A0A0H3GEC8)
